Alanine and Aspartate Metabolism in Erythrobacter flavus VG1
Subsystem of EMBL GEMs Erythrobacter flavus VG1, a genome-scale metabolic model of Erythrobacter flavus VG1. It holds 8 reactions and 7 genes.
The model file names no subsystems; reactions are grouped by the subsystem or pathway that their identifiers have in BiGG, VMH, KEGG or MetaCyc, so a group may be only a fragment of its pathway.

reaction | equation | compartment | EC | gene rule | PMID
Alanine racemase | L-Alanine <=> D-Alanine | cytosol | 5.1.1.1 | WP_094063087.1 | -
L-alanine transaminase | 2-Oxoglutarate + L-Alanine <=> L-Glutamate + Pyruvate | cytosol | 2.6.1.2 | WP_094062558.1 | -
Aspartate transaminase | 2-Oxoglutarate + L-Aspartate <=> L-Glutamate + Oxaloacetate | cytosol | 2.6.1.1 | WP_094062608.1 | -
L-asparaginase | L-Asparagine + H2O => L-Aspartate + Ammonium | periplasm | 3.5.1.38 | WP_094063515.1 | -
L-asparaginase | L-Asparagine + H2O => L-Aspartate + Ammonium | cytosol | 3.5.1.38 | WP_094063515.1 or WP_094063886.1 | -
Asparagine synthase (glutamine-hydrolysing) | L-Aspartate + ATP + L-Glutamine + H2O => AMP + L-Asparagine + L-Glutamate + H+ + Diphosphate | cytosol | 6.3.5.4 | WP_094063007.1 | -
Asparagine synthetase | L-Aspartate + ATP + Ammonium => AMP + L-Asparagine + H+ + Diphosphate | cytosol | 6.3.1.1 | WP_094063515.1 | -
L-aspartate oxidase | L-Aspartate + H2O + O2 => Hydrogen peroxide + Ammonium + Oxaloacetate | cytosol | 1.4.3.2 | WP_094063960.1 | -

Genes: WP_094063087.1, WP_094062558.1, WP_094063515.1, WP_094063886.1, WP_094063007.1, WP_094063960.1, WP_094062608.1